Organism: Leptospira jelokensis. Proteins placed by automatic annotation (unreviewed entries).

Sub-pathway: FAD from FMN
Step 1 of 1: FAD synthase (EC 2.7.7.2); riboflavin kinase (EC 2.7.1.26). Genes: EHQ62_17695 (A0A4Z0ZNB6)
  FMN + ATP + H(+) = FAD + diphosphate [RHEA:17237]
  riboflavin + ATP = FMN + ADP + H(+) [RHEA:14357]

Pathway: FAD biosynthesis (cofactor biosynthesis) in Leptospira jelokensis.
